# DNA replication - Nocardioides anomalus
KEGG pathway nano03030
Organism: Nocardioides anomalus (Prokaryotes > Bacteria > Actinomycetota > Nocardioides)
The steps and any description are KEGG's general ones. This genome's genes are matched to them by orthology.
Only part of this genome's gene assignments is listed here.
Class: Genetic Information Processing > Replication and repair

A complex network of interacting proteins and enzymes is required for DNA replication. Generally, DNA replication follows a multistep enzymatic pathway. At the DNA replication fork, a DNA helicase (DnaB or MCM complex) precedes the DNA synthetic machinery and unwinds the duplex parental DNA in cooperation with the SSB or RPA. On the leading strand, replication occurs continuously in a 5 to 3 direction, whereas on the lagging strand, DNA replication occurs discontinuously by synthesis and joining of short Okazaki fragments. In prokaryotes, the leading strand replication apparatus consists of a DNA polymerase (pol III core), a sliding clamp (beta), and a clamp loader (gamma delta complex). The DNA primase (DnaG) is needed to form RNA primers. Normally, during replication of the lagging-strand DNA template, an RNA primer is removed either by an RNase H or by the 5 to 3 exonuclease activity of DNA pol I, and the DNA ligase joins the Okazaki fragments. In eukaryotes, three DNA polymerases (alpha, delta, and epsilon) have been identified. DNA primase forms a permanent complex with DNA polymerase alpha. PCNA and RFC function as a clamp and a clamp loader. FEN 1 and RNase H1 remove the RNA from the Okazaki fragments and DNA ligase I joins the DNA.

## Genes
dnaB (G5V58_22625): replicative DNA helicase [K02314; EC 5.6.2.3]
G5V58_08205: DNA primase [K02316; EC 2.7.7.101]
polA (G5V58_07470): DNA polymerase I [K02335; EC 2.7.7.7]
dnaE (G5V58_07255): DNA polymerase III subunit alpha [K02337; EC 2.7.7.7]
dnaN (G5V58_22895): DNA polymerase III subunit beta [K02338; EC 2.7.7.7]
holA (G5V58_07835): DNA polymerase III subunit delta [K02340; EC 2.7.7.7]
G5V58_20730: DNA polymerase III subunit delta' [K02341; EC 2.7.7.7]
G5V58_06820: DEDD exonuclease domain-containing protein [K02342; EC 2.7.7.7]
G5V58_21130: DNA polymerase III subunit gamma and tau [K02343; EC 2.7.7.7]
G5V58_21160: ribonuclease HI [K03469; EC 3.1.26.4]
G5V58_05870: ribonuclease HII [K03470; EC 3.1.26.4]
G5V58_08450: bifunctional RNase H/acid phosphatase [K22316; EC 3.1.26.4, 3.1.3.73]
